One subsystem of EMBL GEMs Lactobacillus rennini DSM 20253, a genome-scale metabolic model of Lactobacillus rennini DSM 20253: 3 reactions and 3 genes.
The model file names no subsystems; reactions are grouped by the subsystem or pathway that their identifiers have in BiGG, VMH, KEGG or MetaCyc, so a group may be only a fragment of its pathway.

1. D Fructose 1 phosphate D glyceraldehyde 3 phosphate lyase, EC 4.1.2.13
   D-Fructose 1-phosphate <-> Dihydroxyacetone phosphate + D-Glyceraldehyde  (cytosol)
   Genes: WP_057874140.1

2. L-rhamnose transport via proton symport
   H+ [extracellular space] + L-Rhamnose [extracellular space] -> H+ [cytosol] + L-Rhamnose [cytosol]
   Genes: WP_057873416.1

3. D sorbitol dehydrogenase  D fructose producing, EC 1.1.1.15
   NAD+ + D-Sorbitol -> D-Fructose + H+ + NADH  (cytosol)
   Genes: WP_057874180.1

Genes: WP_057874140.1, WP_057873416.1, WP_057874180.1

Subsystem: Fructose and mannose metabolism